Oryzalexin S biosynthesis

Organism: Nicotiana attenuata
Source: Plant Reactome R-NAT-1119521; GO: diterpene phytoalexin biosynthetic process (GO:0051502)

Inferred computationally, by protein orthology, from the curated rice pathway; names of forms and residue numbers follow that pathway's proteins.

Part of: Secondary metabolism

Steps:

(1) syn-copalyl diphosphate->stemar-13-ene
syn-copalyl diphosphate -> stemar-13-ene
Location: plastid stroma
Catalyst: KSB
Where:
  syn-copalyl diphosphate = 5alpha,9beta,10alpha-labda-8(20),13-dien-15-yl diphosphate

Genes (1): KSB